Malonyl-CoA biosynthesis in Hyphomicrobium denitrificans 1NES1

Class: Lipid metabolism. Proteins placed by automatic annotation (unreviewed entries).

Sub-pathway: malonyl-CoA from acetyl-CoA
Step 1 of 1: biotin carboxylase (EC 6.3.4.14). Genes: HYPDE_27668 (N0B2L1)
  N(6)-biotinyl-L-lysyl-[protein] + hydrogencarbonate + ATP = N(6)-carboxybiotinyl-L-lysyl-[protein] + ADP + phosphate + H(+) [RHEA:13501]
Step 1 of 1: acetyl-CoA carboxytransferase (EC 2.1.3.15). Genes: accD (HYPDE_34558, N0B6F9), accA (HYPDE_39058, N0BGC8)
  N(6)-carboxybiotinyl-L-lysyl-[protein] + acetyl-CoA = N(6)-biotinyl-L-lysyl-[protein] + malonyl-CoA [RHEA:54728]
